Organism: Setaria italica
Source: SetariaCyc table of 20230103 (computationally predicted pathway/genome database)

Reaction steps:
1. 1-18:1-2-16:0-monogalactosyldiacylglycerol + dioxygen + 2 reduced ferredoxin [iron-sulfur] cluster + 2 H+ => 1-18:2-2-16:0-monogalactosyldiacylglycerol + 2 H2O + 2 oxidized ferredoxin [iron-sulfur] cluster (EC 1.14.19.23)
   no enzyme is linked to this step in the database
2. 1-18:2-2-16:0-monogalactosyldiacylglycerol + dioxygen + 2 reduced ferredoxin [iron-sulfur] cluster + 2 H+ => 1-18:3-2-16:0-monogalactosyldiacylglycerol + 2 H2O + 2 oxidized ferredoxin [iron-sulfur] cluster (EC 1.14.19.35)
   no enzyme is linked to this step in the database
3. 1-18:3-2-16:0-monogalactosyldiacylglycerol + dioxygen + 2 reduced ferredoxin [iron-sulfur] cluster + 2 H+ => 1-18:3-2-16:1-monogalactosyldiacylglycerol + 2 H2O + 2 oxidized ferredoxin [iron-sulfur] cluster (EC 1.14.19.42)
   no enzyme is linked to this step in the database
4. 1-18:2-2-16:0-monogalactosyldiacylglycerol + dioxygen + 2 reduced ferredoxin [iron-sulfur] cluster + 2 H+ => 1-18:2-2-16:1-monogalactosyldiacylglycerol + 2 H2O + 2 oxidized ferredoxin [iron-sulfur] cluster (EC 1.14.19.42)
   no enzyme is linked to this step in the database
   follows step 1
5. 1-18:1-2-16:0-monogalactosyldiacylglycerol + dioxygen + 2 reduced ferredoxin [iron-sulfur] cluster + 2 H+ => 1-18:1-2-16:1-monogalactosyldiacylglycerol + 2 H2O + 2 oxidized ferredoxin [iron-sulfur] cluster (EC 1.14.19.42)
   no enzyme is linked to this step in the database
6. 1-18:1-2-16:1-monogalactosyldiacylglycerol + dioxygen + 2 reduced ferredoxin [iron-sulfur] cluster + 2 H+ => 1-18:2-2-16:1-monogalactosyldiacylglycerol + 2 H2O + 2 oxidized ferredoxin [iron-sulfur] cluster (EC 1.14.19.23)
   no enzyme is linked to this step in the database
7. 1-18:2-2-16:1-monogalactosyldiacylglycerol + dioxygen + 2 reduced ferredoxin [iron-sulfur] cluster + 2 H+ => 1-18:3-2-16:1-monogalactosyldiacylglycerol + 2 H2O + 2 oxidized ferredoxin [iron-sulfur] cluster (EC 1.14.19.35)
   no enzyme is linked to this step in the database
   follows step 4
8. 1-18:3-2-16:1-monogalactosyldiacylglycerol + dioxygen + 2 reduced ferredoxin [iron-sulfur] cluster + 2 H+ => 1-18:3-2-16:2-monogalactosyldiacylglycerol + 2 H2O + 2 oxidized ferredoxin [iron-sulfur] cluster (EC 1.14.19.23)
   no enzyme is linked to this step in the database
   follows step 3
9. 1-18:1-2-16:1-monogalactosyldiacylglycerol + dioxygen + 2 reduced ferredoxin [iron-sulfur] cluster + 2 H+ => 1-18:1-2-16:2-monogalactosyldiacylglycerol + 2 H2O + 2 oxidized ferredoxin [iron-sulfur] cluster (EC 1.14.19.23)
   no enzyme is linked to this step in the database
   follows step 5
10. 1-18:1-2-16:2-monogalactosyldiacylglycerol + dioxygen + 2 reduced ferredoxin [iron-sulfur] cluster + 2 H+ => 1-18:2-2-16:2-monogalactosyldiacylglycerol + 2 H2O + 2 oxidized ferredoxin [iron-sulfur] cluster (EC 1.14.19.23)
   no enzyme is linked to this step in the database
11. 1-18:2-2-16:2-monogalactosyldiacylglycerol + dioxygen + 2 reduced ferredoxin [iron-sulfur] cluster + 2 H+ => 1-18:3-2-16:2-monogalactosyldiacylglycerol + 2 H2O + 2 oxidized ferredoxin [iron-sulfur] cluster (EC 1.14.19.35)
   no enzyme is linked to this step in the database
12. 1-18:3-2-16:2-monogalactosyldiacylglycerol + dioxygen + 2 reduced ferredoxin [iron-sulfur] cluster + 2 H+ => 1-18:3-2-16:3-monogalactosyldiacylglycerol + 2 H2O + 2 oxidized ferredoxin [iron-sulfur] cluster (EC 1.14.19.35)
   no enzyme is linked to this step in the database
   follows step 8
13. 1-18:1-2-16:2-monogalactosyldiacylglycerol + dioxygen + 2 reduced ferredoxin [iron-sulfur] cluster + 2 H+ => 1-18:1-2-16:3-monogalactosyldiacylglycerol + 2 H2O + 2 oxidized ferredoxin [iron-sulfur] cluster (EC 1.14.19.35)
   no enzyme is linked to this step in the database
   follows step 9
14. 1-18:1-2-16:3-monogalactosyldiacylglycerol + dioxygen + 2 reduced ferredoxin [iron-sulfur] cluster + 2 H+ => 1-18:2-2-16:3-monogalactosyldiacylglycerol + 2 H2O + 2 oxidized ferredoxin [iron-sulfur] cluster (EC 1.14.19.23)
   no enzyme is linked to this step in the database
15. 1-18:2-2-16:1-monogalactosyldiacylglycerol + dioxygen + 2 reduced ferredoxin [iron-sulfur] cluster + 2 H+ => 1-18:2-2-16:2-monogalactosyldiacylglycerol + 2 H2O + 2 oxidized ferredoxin [iron-sulfur] cluster (EC 1.14.19.23)
   no enzyme is linked to this step in the database
   follows step 4
16. 1-18:2-2-16:2-monogalactosyldiacylglycerol + dioxygen + 2 reduced ferredoxin [iron-sulfur] cluster + 2 H+ => 1-18:2-2-16:3-monogalactosyldiacylglycerol + 2 H2O + 2 oxidized ferredoxin [iron-sulfur] cluster (EC 1.14.19.35)
   no enzyme is linked to this step in the database
   follows step 10
17. 1-18:2-2-16:3-monogalactosyldiacylglycerol + dioxygen + 2 reduced ferredoxin [iron-sulfur] cluster + 2 H+ => 1-18:3-2-16:3-monogalactosyldiacylglycerol + 2 H2O + 2 oxidized ferredoxin [iron-sulfur] cluster (EC 1.14.19.35)
   no enzyme is linked to this step in the database
   follows step 14
18. 1-18:2-2-18:2-monogalactosyldiacylglycerol + dioxygen + 2 reduced ferredoxin [iron-sulfur] cluster + 2 H+ => 1-18:3-2-18:2-monogalactosyldiacylglycerol + 2 H2O + 2 oxidized ferredoxin [iron-sulfur] cluster (EC 1.14.19.35)
   no enzyme is linked to this step in the database
19. 1-18:3-2-18:2-monogalactosyldiacylglycerol + dioxygen + 2 reduced ferredoxin [iron-sulfur] cluster + 2 H+ => 1-18:3-2-18:3-monogalactosyldiacylglycerol + 2 H2O + 2 oxidized ferredoxin [iron-sulfur] cluster (EC 1.14.99.35)
   no enzyme is linked to this step in the database
20. 1-18:2-2-18:2-monogalactosyldiacylglycerol + dioxygen + 2 reduced ferredoxin [iron-sulfur] cluster + 2 H+ => 1-18:2-2-18:3-monogalactosyldiacylglycerol + 2 H2O + 2 oxidized ferredoxin [iron-sulfur] cluster (EC 1.14.19.35)
   no enzyme is linked to this step in the database
21. 1-18:2-2-18:3-monogalactosyldiacylglycerol + dioxygen + 2 reduced ferredoxin [iron-sulfur] cluster + 2 H+ => 1-18:3-2-18:3-monogalactosyldiacylglycerol + 2 H2O + 2 oxidized ferredoxin [iron-sulfur] cluster (EC 1.14.19.35)
   no enzyme is linked to this step in the database
22. 1-18:1-2-16:0-digalactosyldiacylglycerol + dioxygen + 2 reduced ferredoxin [iron-sulfur] cluster + 2 H+ => 1-18:2-2-16:0-digalactosyldiacylglycerol + 2 H2O + 2 oxidized ferredoxin [iron-sulfur] cluster (EC 1.14.19.23)
   no enzyme is linked to this step in the database
23. 1-18:2-2-16:0-digalactosyldiacylglycerol + dioxygen + a reduced two electron carrier => 1-18:3-2-16:0-digalactosyldiacylglycerol + 2 H2O + an oxidized electron carrier (EC 1.14.19.35)
   no enzyme is linked to this step in the database
24. 1-18:2-2-18:2-digalactosyldiacylglycerol + dioxygen + 2 reduced ferredoxin [iron-sulfur] cluster + 2 H+ => 1-18:2-2-18:3-digalactosyldiacylglycerol + 2 H2O + 2 oxidized ferredoxin [iron-sulfur] cluster (EC 1.14.19.35)
   no enzyme is linked to this step in the database
25. 1-18:2-2-18:3-digalactosyldiacylglycerol + dioxygen + 2 reduced ferredoxin [iron-sulfur] cluster + 2 H+ => 1-18:3-2-18:3-digalactosyldiacylglycerol + 2 H2O + 2 oxidized ferredoxin [iron-sulfur] cluster (EC 1.14.19.35)
   no enzyme is linked to this step in the database
26. 1-18:2-2-18:2-digalactosyldiacylglycerol + dioxygen + 2 reduced ferredoxin [iron-sulfur] cluster + 2 H+ => 1-18:3-2-18:2-digalactosyldiacylglycerol + 2 H2O + 2 oxidized ferredoxin [iron-sulfur] cluster (EC 1.14.19.35)
   no enzyme is linked to this step in the database
27. 1-18:3-2-18:2-digalactosyldiacylglycerol + dioxygen + 2 reduced ferredoxin [iron-sulfur] cluster + 2 H+ => 1-18:3-2-18:3-digalactosyldiacylglycerol + 2 H2O + 2 oxidized ferredoxin [iron-sulfur] cluster (EC 1.14.19.35)
   no enzyme is linked to this step in the database
28. 1-16:0-2-18:2-digalactosyldiacylglycerol + dioxygen + 2 reduced ferredoxin [iron-sulfur] cluster + 2 H+ => 1-16:0-2-18:3-digalactosyldiacylglycerol + 2 H2O + 2 oxidized ferredoxin [iron-sulfur] cluster (EC 1.14.19.35)
   no enzyme is linked to this step in the database

The pathway described above is: glycolipid desaturation

Identifier: PWY-782
Synonyms: fatty acid desaturation; polyunsaturated glycolipid biosynthesis
Pathway class: Glycolipid Biosynthesis
Linked pathways: 1-18:2-2-18:2-monogalactosyldiacylglycerol -> galactolipid biosynthesis I; 1-16:0-2-18:2-digalactosyldiacylglycerol -> galactolipid biosynthesis I; 1-18:1-2-16:0-digalactosyldiacylglycerol -> galactolipid biosynthesis I; 1-18:2-2-18:2-digalactosyldiacylglycerol -> galactolipid biosynthesis I; 1-18:1-2-16:0-monogalactosyldiacylglycerol -> galactolipid biosynthesis I
Evidence in the reference record: computational

Summary (from the reference record of this pathway):
Fatty acids constitute a major component of plant membranes in the form of glycerolipids, mainly phosphoglycerolipids and glycosylglycerolipids. The majority of them have C16 or C18 carbon chains and are attached to the sn-1 and sn-2 positions of the glycerol backbone. In Arabidopsis, the major fatty acids are C16:0, C16:1, C16:2, C16:3, C18:1, C18:2, and C18:3. Unsaturated fatty acids are significant to membrane functions such as photosynthesis and cold tolerance. C16:3 and C18:3 together make up more than 90% of the fatty acid content of monogalactosyldiacylglycerol (MGDG), a major glycosylglycerolipid of leaf chloroplast membranes. C18:1 is desaturated from C18:0 in the form of stearoyl-ACP (oleate biosynthesis I (plants)) and is subsequently incorporated into glycerolipids. The rest of the unsaturated fatty acids, C16:1, C16:2, C16:3, C18:2 and C18:3, on the other hand, are desaturated from C16:0 or C18:1 after C16:0 and C18:1 are incorporated into glycerolipids. These latter desaturation processes are catalyzed by membrane-bound fatty acid desaturases, and occur in chloroplasts and ER. Fatty acid desaturation is best studied in Arabidopsis using desaturase mutants. The depicted glycosylglyceride desaturation pathway illustrates the biosynthesis of 18:3-16:3-MGDG and 18:3-18:3-DGDG, the two most abundant glycosylglycerolipid found in chloroplast membranes. It is noteworthy that desaturation occurs on both sn-1 and sn-2 acyl chains, and that the order of the desaturation steps on one chain versus the other is not known. Here, all the possible steps are presented.
